# Secondary metabolism > terpenoids > methylerythritol phosphate (MEP) pathway > 2-C-methyl-D-erythritol 2,4-cyclodiphosphate synthase

Organism: Aquilegia oxysepala
Source: MapMan bin assignment (PLAZA 5.0)

Genes assigned to this bin (1):
- Aqoxy7G00203

Identifier: 9.1.2.6
Parent bin: Secondary metabolism > terpenoids > methylerythritol phosphate (MEP) pathway
